N-acetylneuraminate degradation in Treponema brennaborense DSM 12168

Class: Amino-sugar metabolism. Proteins placed by automatic annotation (unreviewed entries).

Sub-pathway: D-fructose 6-phosphate from N-acetylneuraminate
Step 5 of 5: glucosamine-6-phosphate deaminase (EC 3.5.99.6). Genes: nagB (Trebr_2022, F4LJQ7)
  alpha-D-glucosamine 6-phosphate + H2O = beta-D-fructose 6-phosphate + NH4(+) [RHEA:12172]
